Organism: Pseudobacter ginsenosidimutans Gsoil 221, genome GCF_007970185.1 (Bacteroidota); 17 of 20 orthologous groups of one pathway present.

- PurF, Glutamine phosphoribosylpyrophosphate amidotransferase (COG0034; EC 2.4.2.14): FSB84_RS07750 (WP_130542101.1, 615 aa)
- PurD, Phosphoribosylamine-glycine ligase (COG0151; EC 6.3.4.13): FSB84_RS04105 (WP_130542774.1, 425 aa)
- PurN, Folate-dependent phosphoribosylglycinamide formyltransferase (COG0299; EC 2.1.2.2): FSB84_RS06170 (WP_225979990.1, 302 aa)
- PurU, Formyltetrahydrofolate hydrolase (COG0788; EC 3.5.1.10): FSB84_RS19675 (WP_192909880.1, 275 aa)
- PurL1, Phosphoribosylformylglycinamidine (FGAM) synthase, synthetase domain (COG0046; EC 6.3.5.3): FSB84_RS29840 (WP_130543712.1, 744 aa)
- PurL2, Phosphoribosylformylglycinamidine (FGAM) synthase, glutamine amidotransferase domain (COG0047; EC 6.3.5.3): FSB84_RS12055 (WP_130541265.1, 235 aa)
- PurS, Phosphoribosylformylglycinamidine (FGAM) synthase, PurS subunit (COG1828; EC 6.3.5.3): FSB84_RS11425 (WP_130541433.1, 82 aa)
- PurM, Phosphoribosylaminoimidazole (AIR) synthetase (COG0150; EC 6.3.3.1): FSB84_RS19380 (WP_130539543.1, 394 aa)
- PurK, Phosphoribosylaminoimidazole carboxylase (NCAIR synthetase) (COG0026; EC 6.3.4.18): FSB84_RS23655 (WP_225979875.1, 374 aa)
- PurE, Phosphoribosylcarboxyaminoimidazole (NCAIR) mutase (COG0041; EC 5.4.99.18): FSB84_RS23675 (WP_262713815.1, 163 aa)
- PurC, Phosphoribosylaminoimidazole-succinocarboxamide (SAICAR) synthase (COG0152; EC 6.3.2.6): FSB84_RS25450 (WP_130540654.1, 308 aa)
- PurB, Adenylosuccinate lyase (COG0015; EC 4.3.2.2): FSB84_RS20040 (WP_130539661.1, 448 aa)
- PurH, Phosphoribosylaminoimidazolecarboxamide formyltransferase (AICAR transformylase) (COG0138; EC 2.1.2.3): FSB84_RS08860 (WP_130541902.1, 506 aa)
- PurA, Adenylosuccinate synthase (COG0104; EC 6.3.4.4): FSB84_RS10860 (WP_130541537.1, 420 aa)
- GuaB, IMP dehydrogenase/GMP reductase (COG0516; EC 1.1.1.205): FSB84_RS01695 (WP_130543295.1, 500 aa)
- GuaA1, GMP synthase, glutamine amidotransferase domain (COG0518; EC 6.3.5.2): FSB84_RS01155 (WP_130543398.1, 511 aa), FSB84_RS09875 (WP_130541720.1, 229 aa), FSB84_RS18070 (WP_130539315.1, 281 aa)
- GuaA2, GMP synthase, PP-ATPase domain/subunit (COG0519; EC 6.3.5.2): FSB84_RS01155 (WP_130543398.1, 511 aa)
Not found in this genome: PurT (COG0027), PurP (COG1759), PurO (COG3363)

Pathway or system: Purine biosynthesis.
